A6J6D9
Organism: Rattus norvegicus (translated from human by orthology)
Evidence: text mining, prediction, high-throughput screens or automatic expansion of pathway diagrams; not curated as such by hand
Identifier: A6J6D9

Text-mined or predicted regulation:
1. Transcription factors without a cited paper, each regulates transcription of A6J6D9: A6IYS9 [HOCOMOCO, ReMap, DoRothEA confidence C]; A6JL60, Six5 [ENCODE-proximal]; Ets1 [PAZAR, DoRothEA confidence D]